# Autophagy - animal - Kryptolebias marmoratus (mangrove rivulus)
KEGG pathway kmr04140
Organism: Kryptolebias marmoratus (mangrove rivulus) (Eukaryotes > Animals > Fishes > other Teleostei)
Projected from a reference pathway through KEGG orthologs, so not all of it need apply to this organism.
Class: Cellular Processes > Transport and catabolism

Interactions and regulation (reference wiring, genes placed by orthology)
- The complex of igf1ra/igf1rb + insb/ins/108238926 [INS] activates irs4b/si:ch73-335l21.1/si:ch211-284e13.4.
- The complex of igf1ra/igf1rb + insb/ins/108238926 [INS] indirectly activates kras group (kras, mrasa, rras2, rras, 108239982 [HRAS], zgc:55558).
- irs4b/si:ch73-335l21.1/si:ch211-284e13.4 activates pik3cd group (pik3cd, pik3cb, pik3r2, pik3r3b, pik3r1, 108238323 [PIK3CA_B_D], 108238424 [PIK3CA_B_D], zgc:158659, 108234365 [PIK3R1_2_3], 108238336 [PIK3R1_2_3], 108245882 [PIK3R1_2_3]).
- pik3cd group activates Phosphatidylinositol-3,4,5-trisphosphate by phosphorylation.
- Phosphatidylinositol-3,4,5-trisphosphate activates pdpk1b.
- pdpk1b activates akt1 group (akt1, akt2, akt3a, akt3b) by phosphorylation.
- akt1 group inhibits the complex of tsc2 + tsc1b/tsc1a by phosphorylation.
- The complex of tsc2 + tsc1b/tsc1a inhibits 108228641 [RHEB].
- 108228641 [RHEB] activates the complex of rptor + deptor/si:dkeyp-97e7.9 + mtor + akt1s1 + mlst8.
- The complex of rptor + deptor/si:dkeyp-97e7.9 + mtor + akt1s1 + mlst8 activates igbp1 and rps6kb1a/108238123 [RPS6KB]/108247815 [RPS6KB].
- The complex of rptor + deptor/si:dkeyp-97e7.9 + mtor + akt1s1 + mlst8 inhibits ulk1b/ulk1a/ulk2 and atg13 by phosphorylation.
- rps6kb1a/108238123 [RPS6KB]/108247815 [RPS6KB] indirectly inhibits irs4b/si:ch73-335l21.1/si:ch211-284e13.4.
- igbp1 activates ppp2cab/108240607 [PPP2C]/108245884 [PPP2C].
- ppp2cab/108240607 [PPP2C]/108245884 [PPP2C] inhibits ulk1b/ulk1a/ulk2 by dephosphorylation.
- ulk1b/ulk1a/ulk2 activates atg2a/108236127 [ATG2], rb1cc1, atg13, becn1, ambra1b and smcr8a/smcr8b by phosphorylation.
- ulk1b/ulk1a/ulk2 activates atg14.
- ulk1b/ulk1a/ulk2 binds atg101.
- atg13 activates atg9a/atg9b, atg14 and vmp1.
- atg13 binds rb1cc1 and atg101.
- rb1cc1 activates atg16l1/108228783 [ATG16L2].
- vmp1 activates becn1.
- becn1 activates nrbf2b and pik3c3.
- nrbf2b activates pik3c3.
- pik3c3 activates 1-Phosphatidyl-D-myo-inositol by phosphorylation.
- atg14 activates nrbf2b.
- atg14 binds becn1.
- atg2a/108236127 [ATG2] binds wipi2 group (wipi2, wipi1, wdr45, wdr45b, 108237178 [WIPI1_2]).
- wipi2 group activates atg16l1/108228783 [ATG16L2].
- ambra1b activates becn1 by phosphorylation.
- ambra1b activates traf6.
- traf6 activates ulk1b/ulk1a/ulk2 by ubiquitination.
- kras group indirectly activates pdpk1b.
- kras group activates raf1a.
- raf1a activates map2k1/map2k2a by phosphorylation.
- map2k1/map2k2a activates mapk3/mapk1 by phosphorylation.
- mapk3/mapk1 activates the complex of tsc2 + tsc1b/tsc1a by phosphorylation.
- ptenb/108245338 [PTEN] inhibits Phosphatidylinositol-3,4,5-trisphosphate by dephosphorylation.
- deptor/si:dkeyp-97e7.9 inhibits mtor.
- The complex of tbk1 + tank activates smcr8a/smcr8b by phosphorylation.
- The complex of c9orf72 + wdr41 + smcr8a/smcr8b activates rab8a/108230828 [RAB8A].
- rab8a/108230828 [RAB8A] binds GDP.
- rab8a/108230828 [RAB8A] binds GTP.
- rab8a/108230828 [RAB8A] activates sqstm1.
- 108244675 [RAB1A] activates c9orf72.
- c9orf72 binds ulk1b/ulk1a/ulk2, atg13 and rb1cc1.
- hif1aa/hif1al indirectly activates ddit4/108243633 [DDIT4] and bnip4/zgc:73226.
- bnip4/zgc:73226 inhibits 108228641 [RHEB] and the complex of bcl2b/108229311 [BCL2] + bcl2l1/108244384 [BCL2L1].
- The complex of bcl2b/108229311 [BCL2] + bcl2l1/108244384 [BCL2L1] inhibits becn1.
- ddit4/108243633 [DDIT4] activates the complex of tsc2 + tsc1b/tsc1a.
- prkcda activates mapk10/mapk8a/mapk9.
- mapk10/mapk8a/mapk9 inhibits the complex of bcl2b/108229311 [BCL2] + bcl2l1/108244384 [BCL2L1] by phosphorylation.
- The complex of rraga + rragca/108249593 [RRAGC_D] activates the complex of rptor + deptor/si:dkeyp-97e7.9 + mtor + akt1s1 + mlst8.
- mlst8 binds mtor.
- stk11 activates prkaa1/prkaa2 by phosphorylation.
- prkaa1/prkaa2 activates the complex of tsc2 + tsc1b/tsc1a by phosphorylation.
- prkaa1/prkaa2 inhibits rptor by phosphorylation.
- rptor binds mtor.
- 108232688 [CAMKK2] activates prkaa1/prkaa2 by phosphorylation.
- map3k7/108245043 [MAP3K7] activates prkaa1/prkaa2 by phosphorylation.
- prkacba group (prkacba, prkacbb, prkacaa, prkacab) inhibits prkaa1/prkaa2, ulk1b/ulk1a/ulk2, atg13 and gabarapl2 group (gabarapl2, gabarapa, map1lc3a, map1lc3c, map1lc3cl, map1lc3b, zgc:92606, 108251104 [GABARAP]) by phosphorylation.
- prkacba group activates akt1s1 by phosphorylation.
- akt1s1 inhibits mtor and rptor.
- itpr1a/itpr1b inhibits becn1.
- stx17 activates atg14.
- supt20h activates atg9a/atg9b.
- sh3glb1a activates uvrag and atg9a/atg9b.
- uvrag indirectly inhibits atg14.
- uvrag activates rubcn and becn1.
- rubcn indirectly inhibits pik3c3.
- ern2/108239231 [ERN1] indirectly activates mapk10/mapk8a/mapk9.
- eif2ak3 activates eif2s1b by phosphorylation.
- eif2ak4 activates eif2s1b by phosphorylation.
- dapk2a group (dapk2a, dapk2b, dapk3, dapk1, si:dkey-240h12.4) activates becn1 by phosphorylation.
- badb inhibits the complex of bcl2b/108229311 [BCL2] + bcl2l1/108244384 [BCL2L1].
- hmgb1b/108236971 [HMGB1] activates becn1.
- 108228513 [PIK3R4] activates pik3c3.
- mtmr4/mtmr3 inhibits 1-Phosphatidyl-1D-myo-inositol 3-phosphate by dephosphorylation.
- 1-Phosphatidyl-1D-myo-inositol 3-phosphate activates wipi2 group and zfyve1/108237379 [ZFYVE1]/si:ch211-11n16.2.
- mtmr14 inhibits 1-Phosphatidyl-1D-myo-inositol 3-phosphate by dephosphorylation.
- atg7 activates gabarapl2 group.
- atg16l1/108228783 [ATG16L2] binds atg5.
- rab33ba/zgc:101559/108245499 [RAB33B] activates atg16l1/108228783 [ATG16L2].
- The complex of atg5 + atg16l1/108228783 [ATG16L2] activates atg3.
- The complex of atg5 + atg16l1/108228783 [ATG16L2] indirectly activates gabarapl2 group.
- atg3 activates gabarapl2 group.
- prkcq indirectly activates gabarapl2 group.
- atg4c group (atg4c, atg4b, atg4da, 108236104 [ATG4]) activates gabarapl2 group.
- 108240700 [CFLAR] inhibits atg3.
- Phosphatidylethanolamine binds gabarapl2 group.
- gabarapl2 group binds sqstm1 group (sqstm1, nbr1b, nbr1a, optn, calcoco2, tax1bp1b, wdfy3, 108241101 [TAX1BP1]).
- sqstm1 group binds uba52/rps27a/ubb.
- stx17 binds snap29.
- snap29 binds vamp8/si:ch73-234b20.5.
- ykt6 binds snap29.
- snap29 binds stx7l.
- gabarapl2 group binds epg5, plekhm1, vps11 group (vps11, vps16, vps18, vps33a, vps39, vps41) and birc6.
- epg5 binds rab7a/108235796 [RAB7A]/si:dkey-13a21.4.
- vps11 group binds rab7a/108235796 [RAB7A]/si:dkey-13a21.4.
- plekhm1 binds rab7a/108235796 [RAB7A]/si:dkey-13a21.4.

Genes
- pik3c3 (108245939): phosphatidylinositol 3-kinase catalytic subunit type 3 isoform X1 [K00914; EC 2.7.1.137]
- pik3cd (108236692): phosphatidylinositol 4,5-bisphosphate 3-kinase catalytic subunit delta isoform [K00922; EC 2.7.1.153]
- 108238323: phosphatidylinositol 4,5-bisphosphate 3-kinase catalytic subunit alpha isoform [K00922; EC 2.7.1.153]
- 108238424: phosphatidylinositol 4,5-bisphosphate 3-kinase catalytic subunit alpha isoform [K00922; EC 2.7.1.153]
- pik3cb (108239366): phosphatidylinositol 4,5-bisphosphate 3-kinase catalytic subunit beta isoform [K00922; EC 2.7.1.153]
- zgc:158659 (108248584): phosphatidylinositol 4,5-bisphosphate 3-kinase catalytic subunit alpha isoform [K00922; EC 2.7.1.153]
- ptenb (108229273): phosphatidylinositol 3,4,5-trisphosphate 3-phosphatase and dual-specificity protein phosphatase PTEN [K01110; EC 3.1.3.16, 3.1.3.48, 3.1.3.67]
- 108245338: phosphatidylinositol 3,4,5-trisphosphate 3-phosphatase and dual-specificity protein phosphatase PTEN isoform X1 [K01110; EC 3.1.3.16, 3.1.3.48, 3.1.3.67]
- ctsba (108237382): cathepsin B [K01363; EC 3.4.22.1]
- 108240069: cathepsin B [K01363; EC 3.4.22.1]
- ctsl.1 (108232067): cathepsin L.1 [K01365; EC 3.4.22.15]
- cts12 (108243365): procathepsin L [K01365; EC 3.4.22.15]
- 108245870: procathepsin L [K01365; EC 3.4.22.15]
- 108245871: procathepsin L [K01365; EC 3.4.22.15]
- napsa (108236192): napsin-A [K01379; EC 3.4.23.5]
- badb (108242862): BCL2 associated agonist of cell death b isoform X3 [K02158]
- 108229311: apoptosis regulator Bcl-2 [K02161]
- bcl2b (108239676): apoptosis regulator Bcl-2 [K02161]
- 108234365: phosphatidylinositol 3-kinase regulatory subunit gamma isoform X1 [K02649]
- 108238336: phosphatidylinositol 3-kinase regulatory subunit gamma isoform X1 [K02649]
- pik3r2 (108244850): phosphatidylinositol 3-kinase regulatory subunit beta [K02649]
- 108245882: phosphatidylinositol 3-kinase regulatory subunit alpha [K02649]
- pik3r3b (108247561): phosphoinositide-3-kinase, regulatory subunit 3b (gamma) isoform X1 [K02649]
- pik3r1 (108250884): phosphatidylinositol 3-kinase regulatory subunit alpha isoform X1 [K02649]
- 108239982: GTPase HRas [K02833]
- uba52 (108234269): ubiquitin-60S ribosomal protein L40 [K02927]
- rps27a (108246246): ubiquitin-40S ribosomal protein S27a [K02977]
- traf6 (108234801): TNF receptor-associated factor 6 [K03175; EC 2.3.2.27]
- eif2s1b (108233445): eukaryotic translation initiation factor 2 subunit 1b [K03237]
- prkacba (108234385): protein kinase, cAMP-dependent, catalytic, beta a isoform X1 [K04345; EC 2.7.11.11]
- prkacbb (108239664): protein kinase, cAMP-dependent, catalytic, beta b isoform X1 [K04345; EC 2.7.11.11]
- prkacaa (108241350): protein kinase, cAMP-dependent, catalytic, alpha, genome duplicate a isoform X2 [K04345; EC 2.7.11.11]
- prkacab (108241499): cAMP-dependent protein kinase catalytic subunit alpha [K04345; EC 2.7.11.11]
- raf1a (108232050): raf-1 proto-oncogene, serine/threonine kinase a isoform X1 [K04366; EC 2.7.11.1]
- map2k1 (108230045): dual specificity mitogen-activated protein kinase kinase 1 [K04368; EC 2.7.12.2]
- map2k2a (108230840): dual specificity mitogen-activated protein kinase kinase 2a [K04369; EC 2.7.12.2]
- mapk3 (108242980): mitogen-activated protein kinase 3 [K04371; EC 2.7.11.24]
- mapk1 (108244549): mitogen-activated protein kinase 1 [K04371; EC 2.7.11.24]
- ppp2cab (108238074): serine/threonine-protein phosphatase 2A catalytic subunit alpha isoform [K04382; EC 3.1.3.16]
- 108240607: serine/threonine-protein phosphatase 2A catalytic subunit beta isoform [K04382; EC 3.1.3.16]
- 108245884: serine/threonine-protein phosphatase 2A catalytic subunit beta isoform [K04382; EC 3.1.3.16]
- 108245043: mitogen-activated protein kinase kinase kinase 7-like isoform X1 [K04427; EC 2.7.11.25]
- map3k7 (108251536): mitogen-activated protein kinase kinase kinase 7 isoform X1 [K04427; EC 2.7.11.25]
- mapk10 (108230987): mitogen-activated protein kinase 10 isoform X1 [K04440; EC 2.7.11.24]
- mapk8a (108234067): mitogen-activated protein kinase 8 isoform X1 [K04440; EC 2.7.11.24]
- mapk9 (108240588): mitogen-activated protein kinase 9 isoform X1 [K04440; EC 2.7.11.24]
- akt1 (108236811): RAC-alpha serine/threonine-protein kinase [K04456; EC 2.7.11.1]
- akt2 (108238174): RAC-beta serine/threonine-protein kinase [K04456; EC 2.7.11.1]
- akt3a (108244154): RAC-gamma serine/threonine-protein kinase isoform X1 [K04456; EC 2.7.11.1]
- akt3b (108246299): RAC-gamma serine/threonine-protein kinase [K04456; EC 2.7.11.1]
- insb (108237967): insulin [K04526]
- 108238926: insulin [K04526]
- ins (108250678): insulin [K04526]
- 108244384: bcl-2-like protein 1 [K04570]
- bcl2l1 (108246116): bcl-2-like protein 1 [K04570]
- 108238123: ribosomal protein S6 kinase beta-1-like [K04688; EC 2.7.11.1]
- rps6kb1a (108246184): ribosomal protein S6 kinase beta-1 isoform X1 [K04688; EC 2.7.11.1]
- 108247815: ribosomal protein S6 kinase beta-2-like [K04688; EC 2.7.11.1]
- 108240700: CASP8 and FADD-like apoptosis regulator isoform X2 [K04724]
- itpr1a (108235741): inositol 1,4,5-trisphosphate receptor type 1 isoform X1 [K04958]
- itpr1b (108244393): inositol 1,4,5-trisphosphate receptor type 1 isoform X1 [K04958]
- igf1ra (108230129): insulin-like growth factor 1a receptor [K05087; EC 2.7.10.1]
- igf1rb (108243323): insulin-like growth factor 1b receptor [K05087; EC 2.7.10.1]
- tbk1 (108229325): serine/threonine-protein kinase TBK1 [K05410; EC 2.7.11.10]
- prkcda (108235712): protein kinase C, delta a isoform X1 [K06068; EC 2.7.11.13]
- pdpk1b (108237196): 3-phosphoinositide-dependent protein kinase 1 isoform X2 [K06276; EC 2.7.11.1]
- lamp2 (108231351): lysosomal-associated membrane protein 1/2 [K06528]
- lamp1b (108232362): lysosomal-associated membrane protein 1/2 [K06528]
- lamp1a (108251586): lysosomal-associated membrane protein 1/2 [K06528]
- irs4b (108247737): insulin receptor substrate 2-B [K07187]
- prkaa1 (108230880): 5'-AMP-activated protein kinase catalytic subunit alpha-1 [K07198; EC 2.7.11.31]
- prkaa2 (108243401): 5'-AMP-activated protein kinase catalytic subunit alpha-2 isoform X1 [K07198; EC 2.7.11.31]
- mtor (108233102): serine/threonine-protein kinase mTOR [K07203; EC 2.7.11.1]
- rptor (108248226): regulatory associated protein of mTOR [K07204]
- tsc1b (108241421): tuberous sclerosis 1 [K07206]
- tsc1a (108248101): tuberous sclerosis 1 [K07206]
- tsc2 (108236362): tuberous sclerosis 2 [K07207]
- 108228641: GTP-binding protein Rheb-like [K07208]
- stk11 (108239546): serine/threonine-protein kinase STK11 [K07298; EC 2.7.11.1]
- 108232688: calcium/calmodulin-dependent protein kinase kinase 2 [K07359; EC 2.7.11.17]
- kras (108239964): GTPase KRas isoform X1 [K07827]
- zgc:55558 (108243005): zgc:55558 [K07827]
- rras2 (108229600): ras-related protein R-Ras2 [K07830]
- rras (108248470): ras-related protein R-Ras [K07830]
- mrasa (108238565): ras-related protein M-Ras [K07831]
- 108244675: ras-related protein ORAB-1 [K07874]
- 108235796: Ras-related protein Rab-7A [K07897; EC 3.6.5.2]
- rab7a (108241217): Ras-related protein Rab-7A [K07897; EC 3.6.5.2]
- si:dkey-13a21.4 (108244383): Ras-related protein Rab-7A [K07897; EC 3.6.5.2]
- 108230828: Ras-related protein Rab-8A [K07901]
- rab8a (108232971): Ras-related protein Rab-8A [K07901]
- zgc:101559 (108232329): Ras-related protein Rab-33B [K07920]
- 108245499: Ras-related protein Rab-33B [K07920]
- rab33ba (108248574): Ras-related protein Rab-33B [K07920]
- mlst8 (119616574): target of rapamycin complex subunit LST8 [K08266]
- hif1aa (108235270): hypoxia inducible factor 1 subunit alpha a isoform X1 [K08268]
- hif1al (108250692): hypoxia inducible factor 1 subunit alpha, like [K08268]
- ulk2 (108239360): serine/threonine-protein kinase ULK2 [K08269; EC 2.7.11.1]
- 108243633: DNA-damage-inducible transcript 4 [K08270]
- ddit4 (108246620): DNA-damage-inducible transcript 4 [K08270]
- atg13 (108244121): autophagy-related protein 13 [K08331]
- 108228513: phosphoinositide 3-kinase regulatory subunit 4 [K08333; EC 2.7.11.1]
- becn1 (108248934): beclin [K08334]
- atg7 (108231482): ubiquitin-like modifier-activating enzyme ATG7 [K08337]
- atg5 (108243242): autophagy protein 5 [K08339]
- zgc:92606 (108235459): gamma-aminobutyric acid receptor-associated protein-like 1 [K08341]
- gabarapl2 (108246596): gamma-aminobutyric acid receptor-associated protein-like 2 [K08341]
- 108251104: gamma-aminobutyric acid receptor-associated protein-like 2 [K08341]
- gabarapa (108251470): GABA(A) receptor-associated protein a [K08341]
- 108236104: cysteine protease ATG4 [K08342; EC 3.4.22.-]
- atg4c (108238372): cysteine protease ATG4 [K08342; EC 3.4.22.-]
- atg4b (108241211): cysteine protease ATG4 [K08342; EC 3.4.22.-]
- atg4da (108244328): cysteine protease ATG4 [K08342; EC 3.4.22.-]
- atg3 (108241828): ubiquitin-like-conjugating enzyme ATG3 [K08343]
- stx7l (108231748): syntaxin 7 [K08488]
- stx17 (108241129): syntaxin 17 [K08491]
- snap29 (108233575): synaptosomal-associated protein 29 [K08509]
- vamp8 (108234894): vesicle-associated membrane protein 8 [K08512]
- si:ch73-234b20.5 (108250367): vesicle-associated membrane protein 8 [K08512]
- ykt6 (108233669): synaptobrevin homolog YKT6 [K08516]
- ubb (108233844): polyubiquitin-B isoform X1 [K08770]
- dapk2a (108229023): death-associated protein kinase 2a [K08803; EC 2.7.11.1]
- dapk2b (108229831): death-associated protein kinase 2 isoform X1 [K08803; EC 2.7.11.1]
- dapk3 (108232800): death-associated protein kinase 3 [K08803; EC 2.7.11.1]
- dapk1 (108245881): death-associated protein kinase 1 [K08803; EC 2.7.11.1]
- si:dkey-240h12.4 (108248577): death-associated protein kinase 2 [K08803; EC 2.7.11.1]
- ern2 (108230211): serine/threonine-protein kinase/endoribonuclease IRE1 [K08852; EC 2.7.11.1, 3.1.26.-]
- 108239231: serine/threonine-protein kinase/endoribonuclease IRE1 [K08852; EC 2.7.11.1, 3.1.26.-]
- eif2ak3 (108247269): eukaryotic translation initiation factor 2-alpha kinase 3 isoform X1 [K08860; EC 2.7.11.1]
- map1lc3a (108228605): microtubule-associated proteins 1A/1B light chain 3A [K10435]
- map1lc3c (108229683): microtubule-associated proteins 1A/1B light chain 3C [K10435]
- map1lc3cl (108231304): microtubule-associated proteins 1A/1B light chain 3C [K10435]
- map1lc3b (108250086): microtubule-associated proteins 1A/1B light chain 3B [K10435]
- birc6 (108244051): baculoviral IAP repeat-containing protein 6 isoform X4 [K10586; EC 2.3.2.23]
- hmgb1b (108235979): high mobility group protein B1b [K10802]
- 108236971: high mobility group protein B1 [K10802]
- sh3glb1a (108245405): endophilin-B1 [K11248]
- tank (108240735): TRAF family member-associated NF-kappa-B activator [K12650]
- sqstm1 (108248956): sequestosome 1 [K14381]
- zgc:73226 (108230926): BCL2/adenovirus E1B 19 kDa protein-interacting protein 3 [K15464]
- bnip4 (108244759): BCL2/adenovirus E1B 19 kDa protein-interacting protein 3 [K15464]
- si:ch73-335l21.1 (108241811): insulin receptor substrate 1 [K16172]
- si:ch211-284e13.4 (108245231): insulin receptor substrate 1 [K16172]
- akt1s1 (108237767): proline-rich AKT1 substrate 1 [K16184]
- rraga (108247415): Ras-related GTP-binding protein A/B [K16185]
- rragca (108240375): Ras-related GTP-binding protein C/D [K16186]
- 108249593: Ras-related GTP-binding protein C/D [K16186]
- eif2ak4 (108233989): eIF-2-alpha kinase GCN2 [K16196; EC 2.7.11.1]
- rb1cc1 (108241700): RB1-inducible coiled-coil protein 1 [K17589]
- zfyve1 (108231859): zinc finger FYVE domain-containing protein 1 [K17603]
- 108237379: zinc finger FYVE domain-containing protein 1 [K17603]
- si:ch211-11n16.2 (108247315): zinc finger FYVE domain-containing protein 1 [K17603]
- igbp1 (108250819): immunoglobulin-binding protein 1 [K17606]
- atg10 (108247720): ubiquitin-like-conjugating enzyme ATG10 isoform X1 [K17888]
- atg14 (108228303): beclin 1-associated autophagy-related key regulator [K17889]
- atg16l1 (108250975): autophagy-related protein 16-1 [K17890]
- atg2a (108231356): autophagy-related protein 2 [K17906]
- 108236127: autophagy-related protein 2 [K17906]
- atg9a (108237657): autophagy-related protein 9 [K17907]
- atg9b (108241693): autophagy-related protein 9 [K17907]
- wipi2 (108236048): autophagy-related protein 18 [K17908]
- 108237178: autophagy-related protein 18 [K17908]
- wipi1 (108247479): autophagy-related protein 18 [K17908]
- ambra1b (108250131): activating molecule in BECN1-regulated autophagy protein 1 [K17985]
- nbr1b (108245360): next to BRCA1 gene 1 protein [K17987]
- nbr1a (108248849): next to BRCA1 gene 1 protein [K17987]
- prkcq (108233171): protein kinase C theta type isoform X2 [K18052; EC 2.7.11.13]
- mtmr4 (108233902): myotubularin-related protein 4 isoform X3 [K18082; EC 3.1.3.48, 3.1.3.64, 3.1.3.95]
- mtmr3 (108234972): myotubularin-related protein 3 isoform X2 [K18082; EC 3.1.3.48, 3.1.3.64, 3.1.3.95]
- mtmr14 (108248376): myotubularin-related protein 14 isoform X1 [K18086; EC 3.1.3.64, 3.1.3.95]
- rubcn (108234354): run domain Beclin-1 interacting and cysteine-rich containing protein [K19330]
- atg101 (108244707): autophagy-related protein 101 [K19730]
- optn (108245542): optineurin [K19946]
- vps11 (108249511): vacuolar protein sorting-associated protein 11 [K20179]
- vps16 (108250859): vacuolar protein sorting-associated protein 16 [K20180]
- vps18 (108231723): vacuolar protein sorting-associated protein 18 [K20181]
- vps33a (108236450): vacuolar protein sorting-associated protein 33A [K20182]
- vps39 (108232109): Vam6/Vps39-like protein vacuolar protein sorting-associated protein 39 [K20183]
- vps41 (108230508): vacuolar protein sorting-associated protein 41 [K20184]
- si:dkeyp-97e7.9 (108244388): DEP domain-containing mTOR-interacting protein [K20402]
- deptor (108249040): DEP domain-containing mTOR-interacting protein [K20402]
- 108228783: autophagy-related protein 16-2 [K20868]
- supt20h (108237033): transcription factor SPT20 homolog [K21245]
- nrbf2b (108245174): nuclear receptor-binding factor 2 [K21246]
- vmp1 (108238126): vacuole membrane protein 1 [K21248]
- uvrag (108244699): UV radiation resistance-associated gene protein [K21249]
- 108241101: Tax1-binding protein 1 [K21347]
- tax1bp1b (108242005): Tax1-binding protein 1 [K21347]
- calcoco2 (108248056): calcium-binding and coiled-coil domain-containing protein 2 [K21348]
- ulk1b (108232687): serine/threonine-protein kinase ULK1 isoform X1 [K21357; EC 2.7.11.1]
- ulk1a (108247312): serine/threonine-protein kinase ULK1a isoform X1 [K21357; EC 2.7.11.1]
- wdfy3 (108244540): WD repeat and FYVE domain-containing protein 3 [K22262]
- wdr45 (108230912): WD repeat-containing protein 45 [K22991]
- wdr45b (108235834): WD repeat-containing protein 45 [K22991]
- plekhm1 (108249893): pleckstrin homology domain-containing family M member 1 [K23282]
- c9orf72 (108241725): guanine nucleotide exchange protein C9orf72 [K23609]
- wdr41 (108249301): WD repeat-containing protein 41 [K23610]
- smcr8a (108236049): guanine nucleotide exchange protein SMCR8 [K23611]
- smcr8b (108241918): guanine nucleotide exchange protein SMCR8 [K23611]
- epg5 (108234564): ectopic P granules protein 5 [K23883]
